Ectoine biosynthesis in Nesterenkonia sedimenti

Class: Amine and polyamine biosynthesis. Proteins placed by automatic annotation (unreviewed entries).

Sub-pathway: L-ectoine from L-aspartate 4-semialdehyde
Step 1 of 3: diaminobutyrate--2-oxoglutarate transaminase (EC 2.6.1.76). Genes: ectB (HGQ17_06770, A0A7X8YE05)
  L-2,4-diaminobutanoate + 2-oxoglutarate = L-aspartate 4-semialdehyde + L-glutamate [RHEA:11160]
Step 2 of 3: diaminobutyrate acetyltransferase (EC 2.3.1.178). Genes: ectA (HGQ17_06775, A0A7X8YDI7)
  L-2,4-diaminobutanoate + acetyl-CoA = (2S)-4-acetamido-2-aminobutanoate + CoA + H(+) [RHEA:16901]
Step 3 of 3: ectoine synthase (EC 4.2.1.108). Genes: ectC (HGQ17_06765, A0A7X8TJ54)
  (2S)-4-acetamido-2-aminobutanoate = L-ectoine + H2O [RHEA:17281]
